# Glycosaminoglycan degradation - Helobdella robusta
KEGG pathway hro00531
Organism: Helobdella robusta (Eukaryotes > Animals > other Protostomes > Annelids)
The steps and any description are KEGG's general ones. This genome's genes are matched to them by orthology.
Class: Metabolism > Glycan biosynthesis and metabolism

## Keratan sulfate degradation (module M00079, partly present)
1. Keratan sulfate => (Gal)2 (GlcNAc)2 (S)3. Reaction R07805. No gene is listed for this step.
2. (Gal)2 (GlcNAc)2 (S)3 => (Gal)2 (GlcNAc)2 (S)2. G01945 + H2O <=> G01977 + Sulfate (R07806, EC 3.1.6.4). Catalysed by N-acetylgalactosamine-6-sulfatase: HELRODRAFT_95956.
3. (Gal)2 (GlcNAc)2 (S)2 => (Gal)1 (GlcNAc)2 (S)2. G01977 + H2O <=> G13073 + D-Galactose (R07807, EC 3.2.1.23). Catalysed by beta-galactosidase: HELRODRAFT_190268.
4. (Gal)1 (GlcNAc)2 (S)2 => (Gal)1 (GlcNAc)2 (S)1. Reaction R07808. No gene is listed for this step.
5. (Gal)1 (GlcNAc)2 (S)1 => (Gal)1 (GlcNAc)1 (S)1. G13074 + H2O <=> G01391 + N-Acetyl-D-glucosamine (R07809, EC 3.2.1.52). Catalysed by hexosaminidase: HELRODRAFT_139996, HELRODRAFT_182385, HELRODRAFT_192733, HELRODRAFT_193429.
- Alternative to steps 4-5: (Gal)1 (GlcNAc)2 (S)2 => (Gal)1 (GlcNAc)1 (S)1. G13073 + H2O <=> G01391 + N-Acetyl-D-glucosamine 6-sulfate (R07810, EC 3.2.1.52). Catalysed by hexosaminidase: HELRODRAFT_139996, HELRODRAFT_182385, HELRODRAFT_192733, HELRODRAFT_193429.

## Further reactions
- Heparan sulfate <=> (GlcA)2 (GlcN)1 (GlcNAc)1 (LIdoA)1 (S)4. Heparan sulfate + H2O <=> Heparan sulfate + G13034 (R07811, EC 3.2.1.166). Catalysed by heparanase: HELRODRAFT_161090.
- (GlcA)2 (GlcN)1 (GlcNAc)1 (S)2 => (GlcA)2 (GlcNAc)2 (S)2. Acetyl-CoA + G13037 <=> CoA + G13038 (R07815, EC 2.3.1.78). Catalysed by heparan-alpha-glucosaminide N-acetyltransferase: HELRODRAFT_167380, HELRODRAFT_191057.
